Poxalicum (Penicillium-GEMs): thiamine salvage II
Organism: Penicillium oxalicum
3 reactions and 2 genes.
The model file names no subsystems; reactions are grouped by the subsystem or pathway that their identifiers have in BiGG, VMH, KEGG or MetaCyc, so a group may be only a fragment of its pathway.

1. no name THZ-KIN-ENZRXN (THIAZOLSYN3-RXN)
   5-(2-hydroxyethyl)-4-methylthiazole + ATP (ATP_CCO-CYTOSOL) => 4-methyl-5-(2-phosphooxyethyl)thiazole + H+ (PROTON_CCO-CYTOSOL) + ADP (ADP_CCO-CYTOSOL)
   Genes: 4343

2. no name ENZRXN-19557 (THI-P-SYN-RXN)
   4-amino-2-methyl-5-(diphosphomethyl)pyrimidine + H+ (PROTON_CCO-CYTOSOL) + 4-methyl-5-(2-phosphooxyethyl)thiazole => thiamine phosphate + diphosphate
   Genes: 4343

3. no name OHMETPYRKIN-ENZRXN (OHMETPYRKIN-RXN)
   ATP (ATP_CCO-CYTOSOL) + 4-amino-2-methyl-5-pyrimidinemethanol => ADP (ADP_CCO-CYTOSOL) + H+ (PROTON_CCO-CYTOSOL) + 4-amino-2-methyl-5-(phosphooxymethyl)pyrimidine
   Genes: 3832

Genes: 4343, 3832